Mannose type O-glycan biosynthesis - Microtus oregoni (creeping vole)
KEGG pathway morg00515
Organism: Microtus oregoni (creeping vole) (Eukaryotes > Animals > Mammals > Rodents)
The steps and any description are KEGG's general ones. This genome's genes are matched to them by orthology.
Class: Metabolism > Glycan biosynthesis and metabolism

[O-glycan biosynthesis, mannose type (core M3) (module M00872, partly present)]
Step 1: Dolichyl phosphate D-mannose + [Protein]-L-serine => (Man)1 (Ser/Thr)1. Dolichyl phosphate D-mannose + [Protein]-L-serine <=> Dolichyl phosphate + G13027 (R07620, EC 2.4.1.109). Catalysed by dolichyl-phosphate-mannose-protein mannosyltransferase: Pomt2 (121452211), Pomt1 (121462648).
Step 2: (Man)1 (Ser/Thr)1 => (GlcNAc)1 (Man)1 (Ser/Thr)1. UDP-N-acetyl-D-glucosamine + G13027 <=> UDP + G13087 (R11407, EC 2.4.1.312). Catalysed by protein O-mannose beta-1,4-N-acetylglucosaminyltransferase: Pomgnt2 (121464461).
Step 3: (GlcNAc)1 (Man)1 (Ser/Thr)1 => O-mannose core M3. Reaction R12292. No gene is listed for this step.
Step 4: O-mannose core M3 => Phospho-core M3. O-mannose core M3 + ATP <=> Phospho-core M3 + ADP (R12293, EC 2.7.1.183). Catalysed by glycoprotein-mannosyl O6-kinase: Pomk (121462112).
Step 5: New starting compound: CTP + D-Ribitol 5-phosphate => CDP-ribitol. CTP + D-Ribitol 5-phosphate <=> Diphosphate + CDP-ribitol (R02921, EC 2.7.7.40). Catalysed by D-ribitol-5-phosphate cytidylyltransferase: Crppa (121452318).
Step 6: CDP-ribitol + Phospho-core M3 => (GalNAc)1 (GlcNAc)1 (Man)1 (Rib-ol)1 (P)2 (Ser/Thr)1. Phospho-core M3 + CDP-ribitol <=> G13093 + CMP (R12294, EC 2.7.8.-). Catalysed by fukutin: Fktn (121451526).
Step 7: (GalNAc)1 (GlcNAc)1 (Man)1 (Rib-ol)1 (P)2 (Ser/Thr)1 => (GalNAc)1 (GlcNAc)1 (Man)1 (Rib-ol)2 (P)3 (Ser/Thr)1. G13093 + CDP-ribitol <=> G13094 + CMP (R12295, EC 2.7.8.-). Catalysed by fukutin-related protein: Fkrp (121449101).
Step 8: (GalNAc)1 (GlcNAc)1 (Man)1 (Rib-ol)2 (P)3 (Ser/Thr)1 => (GalNAc)1 (GlcNAc)1 (Man)1 (Rib-ol)2 (Xyl)1 (P)3 (Ser/Thr)1. UDP-D-xylose + G13094 <=> UDP + G13095 (R12244, EC 2.4.2.61). Catalysed by alpha-dystroglycan beta1,4-xylosyltransferase: Rxylt1 (121455631).
Step 9: (GalNAc)1 (GlcNAc)1 (Man)1 (Rib-ol)2 (Xyl)1 (P)3 (Ser/Thr)1 => (GalNAc)1 (GlcA)1 (GlcNAc)1 (Man)1 (Rib-ol)2 (Xyl)1 (P)3 (Ser/Thr)1. G13095 + UDP-D-glucuronate <=> G13096 + UDP (R12296, EC 2.4.1.-). Catalysed by beta-1,4-glucuronyltransferase 1: B4gat1 (121454179).
Step 10: (GalNAc)1 (GlcA)1 (GlcNAc)1 (Man)1 (Rib-ol)2 (Xyl)1 (P)3 (Ser/Thr)1 => (GalNAc)1 (GlcA)1 (GlcNAc)1 (Man)1 (Rib-ol)2 (Xyl)2 (P)3 (Ser/Thr)1. G13096 + UDP-D-xylose <=> G13097 + UDP (R12297, EC 2.4.2.-). Catalysed by glycosyltransferase-like protein LARGE: Large2 (121440536), Large1 (121455721).
Step 11: (GalNAc)1 (GlcA)1 (GlcNAc)1 (Man)1 (Rib-ol)2 (Xyl)2 (P)3 (Ser/Thr)1 => (GalNAc)1 (GlcA)2 (GlcNAc)1 (Man)1 (Rib-ol)2 (Xyl)2 (P)3 (Ser/Thr)1. G13097 + UDP-D-glucuronate <=> G13098 + UDP (R12298, EC 2.4.1.-). Catalysed by glycosyltransferase-like protein LARGE: Large2, Large1.

[Further reactions]
* (Man)1 (Ser/Thr)1 => (GlcNAc)1 (Man)1 (Ser/Thr)1. UDP-N-acetyl-D-glucosamine + G13027 <=> UDP + G13026 (R07619, EC 2.4.1.-). Catalysed by beta-1,2-N-acetylglucosaminyltransferase: Pomgnt1 (121448138).
* (GlcNAc)1 (Man)1 (Ser/Thr)1 => (GlcNAc)2 (Man)1 (Ser/Thr)1. UDP-N-acetyl-D-glucosamine + G13026 <=> UDP + G13028 (R07621, EC 2.4.1.-). Catalysed by mannosyl alpha-1,6-glycoprotein beta-1,6-N-acetyl-glucosaminyltransferase, isozyme B: Mgat5b (121436294).

[Other genes on the map]
* B3gat1 (121451551): galactosylgalactosylxylosylprotein 3-beta-glucuronosyltransferase 1 [K00735; EC 2.4.1.135]
* St3gal3 (121448147): N-acetyllactosaminide alpha-2,3-sialyltransferase (sialyltransferase 6) [K00781; EC 2.4.3.6]
* Fut9 (121458268): 4-galactosyl-N-acetylglucosaminide 3-alpha-L-fucosyltransferase [K03663; EC 2.4.1.152]
* Fut4 (121451233): galactoside alpha-1,3-fucosyltransferase 4 [K07632; EC 2.4.1.-]
* B4galt1 (121458383): beta-1,4-galactosyltransferase 1 [K07966; EC 2.4.1.22, 2.4.1.90, 2.4.1.38, 2.4.1.-]
* B4galt2 (121448742): beta-1,4-galactosyltransferase 2 [K07967; EC 2.4.1.22, 2.4.1.90, 2.4.1.38, 2.4.1.-]
* 121441969: beta-1,4-galactosyltransferase 3 [K07968; EC 2.4.1.90, 2.4.1.38, 2.4.1.-]
* Chst10 (121451100): carbohydrate 3-sulfotransferase 10 [K09674; EC 2.8.2.-]
* B3gat2 (121450548): galactosylgalactosylxylosylprotein 3-beta-glucuronosyltransferase 2 [K10157; EC 2.4.1.135]
